Organism: Nelumbo nucifera
Source: SacredlotusCyc enzyme list, placed on PMN pathways by enzyme name (computationally predicted pathway/genome database)

Steps:
1. hν [cytosol] + a reduced plastocyanin [in] + an oxidized ferredoxin [iron-sulfur] cluster [out] => an oxidized plastocyanin [in] + a reduced ferredoxin [iron-sulfur] cluster [out] (EC 1.97.1.12)
   enzyme: photosystem I, encoded by LOC104609464, LOC104610823, LOC104601342, LOC104594345, LOC104588342, LOC104588598, PSAB, PSAA, PSAC, LOC104606730, LOC104585769
   follows step 3
2. 2 reduced ferredoxin [iron-sulfur] cluster [out] + 6 H+ [out] + a plastoquinone => 4 H+ + 2 oxidized ferredoxin [iron-sulfur] cluster [out] + a plastoquinol (EC 7.1.1.10)
   no enzyme is linked to this step in the database
3. a plastoquinol + 2 oxidized plastocyanin [in] + 2 H+ [out] => a plastoquinone + 4 H+ [in] + 2 reduced plastocyanin [in] (EC 7.1.1.6)
   enzyme: plastoquinol-plastocyanin reductase, encoded by LOC104612240, PETN, PETA, PETB

Genes (15): LOC104609464, LOC104610823, LOC104601342, LOC104594345, LOC104588342, LOC104588598, psaB, psaA, psaC, LOC104606730, LOC104585769, LOC104612240, petN, petA, petB

This is the pathway cyclic electron flow

Identifier: PWY-8270
Pathway class: Electron Transfer Chains; Photosynthesis
Expected taxonomic range: Cyanobacteriota; Dictyochophyceae; Glaucocystophyceae; Chlorarachniophyceae; Raphidophyceae; Eustigmatophyceae; Dinophyceae; Chromerida; Bacillariophyta; Cryptophyta; Haptophyceae; Xanthophyceae; Chlorophyta; Euglenozoa; Rhodophyta; Phaeophyceae; Chrysophyceae; Bacteria; Viridiplantae

Summary (from the reference record of this pathway):
The aerobic photosynthesis pathway generates two main products: proton motive force (which is translated to ATP production by ATP synthase) and NADPH. When the ATP supply drops and the level of NADPH rises, plant chloroplasts and cyanobacteria can shift to an alternative pathway that bypasses photosystem II, called "cyclic electron flow". In this pathway the electrons generated by photosystem I are transferred to ferredoxin, just like they are in regular photosynthesis. However, instead of transferring those electrons to EC 1.18.1.2, which results in NADPH production, the ferredoxin transfers the electrons to the NDH-1 complex, which returns them to the plastoquinone pool. Plastoquinol delivers the elelctrons to EC 7.1.1.6 (known better as the cytochrome b6f complex), which generates proton motive force due to the Q-cycle and transfers the electrons to plastocyanin. Plastocyanin delivers the electron back to photosystem I, closing the cycle. The truncated cycle bypasses NADPH production, but generates ATP due to the proton motive force generated by EC 7.1.1.6.
